Organism: Prunus mume
Source: PlantRegMap
Method: promoter scan with the factor's binding motif, no further support

Genes with the motif in their promoter (263):
ETR1, LOC103318530, LOC103318567, LOC103318759, LOC103318830, LOC103318884, LOC103318937, LOC103318979, LOC103319453, LOC103319491, LOC103319634, LOC103319739, LOC103319785, LOC103319788, LOC103320007, LOC103320143, LOC103320291, LOC103320307, LOC103320331, LOC103320332, LOC103320412, LOC103320470, LOC103320491, LOC103320505, LOC103320656,
LOC103320884, LOC103320936, LOC103321298, LOC103321299, LOC103321562, LOC103321693, LOC103321717, LOC103321812, LOC103321825, LOC103322142, LOC103322384, LOC103322445, LOC103322665, LOC103322719, LOC103322851, LOC103323149, LOC103323264, LOC103323370, LOC103323383, LOC103323450, LOC103323823, LOC103323914, LOC103323960, LOC103323961, LOC103323972,
LOC103324103, LOC103324481, LOC103324527, LOC103324569, LOC103324607, LOC103324615, LOC103324711, LOC103324735, LOC103324791, LOC103324812, LOC103324818, LOC103324927, LOC103325015, LOC103325066, LOC103325142, LOC103325258, LOC103325261, LOC103325294, LOC103325295, LOC103325447, LOC103325495, LOC103325777, LOC103325910, LOC103325936, LOC103325989,
LOC103326184, LOC103326210, LOC103326477, LOC103326675, LOC103326906, LOC103326987, LOC103326994, LOC103327217, LOC103327383, LOC103327405, LOC103327490, LOC103327491, LOC103327567, LOC103327581, LOC103327756, LOC103327809, LOC103327844, LOC103328146, LOC103328204, LOC103328211, LOC103328423, LOC103328461, LOC103328470, LOC103328524, LOC103328542,
LOC103328600, LOC103328642, LOC103328706, LOC103328793, LOC103328896, LOC103329055, LOC103329301, LOC103329308, LOC103329521, LOC103329561, LOC103329590, LOC103329753, LOC103329764, LOC103329899, LOC103329971, LOC103330152, LOC103330277, LOC103330279, LOC103330331, LOC103330487, LOC103330550, LOC103330652, LOC103330912, LOC103331166, LOC103331384,
LOC103331472, LOC103331515, LOC103331521, LOC103331608, LOC103331783, LOC103331871, LOC103331988, LOC103332015, LOC103332017, LOC103332218, LOC103332219, LOC103332330, LOC103332528, LOC103332651, LOC103332671, LOC103332797, LOC103332833, LOC103332897, LOC103333033, LOC103333047, LOC103333074, LOC103333105, LOC103333127, LOC103333238, LOC103333330,
LOC103333435, LOC103333487, LOC103333600, LOC103333639, LOC103333642, LOC103333789, LOC103333865, LOC103334040, LOC103334175, LOC103334245, LOC103334271, LOC103334431, LOC103334496, LOC103334620, LOC103335008, LOC103335623, LOC103335643, LOC103335644, LOC103336041, LOC103336056, LOC103336114, LOC103336183, LOC103336515, LOC103336833, LOC103336868,
LOC103337165, LOC103337195, LOC103337282, LOC103337380, LOC103337610, LOC103337893, LOC103337907, LOC103338013, LOC103338079, LOC103338153, LOC103338458, LOC103338488, LOC103338591, LOC103338631, LOC103338661, LOC103338718, LOC103338888, LOC103338933, LOC103339078, LOC103339122, LOC103339596, LOC103339708, LOC103339785, LOC103340076, LOC103340304,
LOC103340519, LOC103340610, LOC103340636, LOC103340658, LOC103340755, LOC103340841, LOC103340861, LOC103340928, LOC103340972, LOC103341134, LOC103341182, LOC103341333, LOC103341382, LOC103341391, LOC103341413, LOC103341454, LOC103341495, LOC103341535, LOC103341602, LOC103341669, LOC103341706, LOC103341758, LOC103341865, LOC103342034, LOC103342105,
LOC103342377, LOC103342566, LOC103342675, LOC103342689, LOC103342724, LOC103342874, LOC103343042, LOC103343072, LOC103343209, LOC103343233, LOC103343369, LOC103343611, LOC103343708, LOC103343862, LOC103343877, LOC103343887, LOC103343924, LOC103344094, LOC103344371, LOC107880109, LOC107880438, LOC107880676, LOC107880689, LOC107881079, LOC107881167,
LOC107881202, LOC107881338, LOC107881353, LOC107881357, LOC107881424, LOC107881708, LOC107881757, LOC107881793, LOC107881838, LOC107881967, TRNAA-UGC, TRNAL-AAG, TRNAT-UGU

Regulon: LOC103339091 targets
